Organism: Aquariibacter albus. Proteins placed by automatic annotation (unreviewed entries).

Sub-pathway: L-histidine from 5-phospho-alpha-D-ribose 1-diphosphate
Step 1 of 9: ATP phosphoribosyltransferase (EC 2.4.2.17). Genes: hisG (H4F90_11680, A0A839HT96)
  1-(5-phospho-beta-D-ribosyl)-ATP + diphosphate = 5-phospho-alpha-D-ribose 1-diphosphate + ATP [RHEA:18473]
Step 2 of 9: phosphoribosyl-ATP diphosphatase (EC 3.6.1.31). Genes: hisE (H4F90_09675, A0A839HSC0)
  1-(5-phospho-beta-D-ribosyl)-ATP + H2O = 1-(5-phospho-beta-D-ribosyl)-5'-AMP + diphosphate + H(+) [RHEA:22828]
Step 3 of 9: phosphoribosyl-AMP cyclohydrolase (EC 3.5.4.19); phosphoribosyl-ATP diphosphatase (EC 3.6.1.31). Genes: hisI (H4F90_09680, A0A839HRZ7)
  1-(5-phospho-beta-D-ribosyl)-5'-AMP + H2O = 1-(5-phospho-beta-D-ribosyl)-5-[(5-phospho-beta-D-ribosylamino)methylideneamino]imidazole-4-carboxamide [RHEA:20049]
  1-(5-phospho-beta-D-ribosyl)-ATP + H2O = 1-(5-phospho-beta-D-ribosyl)-5'-AMP + diphosphate + H(+) [RHEA:22828]
Step 4 of 9: 1-(5-phosphoribosyl)-5-[(5-phosphoribosylamino)methylideneamino]imidazole-4-carboxamide isomerase (EC 5.3.1.16). Genes: hisA (H4F90_11705, A0A839HVP6)
  1-(5-phospho-beta-D-ribosyl)-5-[(5-phospho-beta-D-ribosylamino)methylideneamino]imidazole-4-carboxamide = 5-[(5-phospho-1-deoxy-D-ribulos-1-ylimino)methylamino]-1-(5-phospho-beta-D-ribosyl)imidazole-4-carboxamide [RHEA:15469]
Step 5 of 9: imidazole glycerol-phosphate synthase (EC 4.3.2.10). Genes: hisF (H4F90_09685, A0A839HST9)
  5-[(5-phospho-1-deoxy-D-ribulos-1-ylimino)methylamino]-1-(5-phospho-beta-D-ribosyl)imidazole-4-carboxamide + L-glutamine = D-erythro-1-(imidazol-4-yl)glycerol 3-phosphate + 5-amino-1-(5-phospho-beta-D-ribosyl)imidazole-4-carboxamide + L-glutamate + H(+) [RHEA:24793]
Step 5 of 9: imidazole glycerol-phosphate synthase (EC 4.3.2.10); glutaminase (EC 3.5.1.2). Genes: hisH (H4F90_11700, A0A839HKL9)
  5-[(5-phospho-1-deoxy-D-ribulos-1-ylimino)methylamino]-1-(5-phospho-beta-D-ribosyl)imidazole-4-carboxamide + L-glutamine = D-erythro-1-(imidazol-4-yl)glycerol 3-phosphate + 5-amino-1-(5-phospho-beta-D-ribosyl)imidazole-4-carboxamide + L-glutamate + H(+) [RHEA:24793]
  L-glutamine + H2O = L-glutamate + NH4(+) [RHEA:15889]
Step 6 of 9: imidazoleglycerol-phosphate dehydratase (EC 4.2.1.19). Genes: hisB (H4F90_11695, A0A839HML7)
  D-erythro-1-(imidazol-4-yl)glycerol 3-phosphate = 3-(imidazol-4-yl)-2-oxopropyl phosphate + H2O [RHEA:11040]
Step 7 of 9: histidinol-phosphate transaminase (EC 2.6.1.9). Genes: hisC (H4F90_11690, A0A839HTM6)
  L-histidinol phosphate + 2-oxoglutarate = 3-(imidazol-4-yl)-2-oxopropyl phosphate + L-glutamate [RHEA:23744]
Step 9 of 9: histidinol dehydrogenase (EC 1.1.1.23). Genes: hisD (H4F90_11685, A0A839HSZ1)
  L-histidinol + 2 NAD(+) + H2O = L-histidine + 2 NADH + 3 H(+) [RHEA:20641]

Not placed at a step:
Other members. Genes: hisZ (H4F90_03800, A0A839HGF0)

Pathway: L-histidine biosynthesis (amino-acid biosynthesis) in Aquariibacter albus.
